Phenylalanine, tyrosine and tryptophan biosynthesis in Coprococcus hominis (ex Arizal et al. 2022)
Subsystem of 2763670.3 (emmamglass/ProbioticsAndWomensHealth), a genome-scale metabolic model of Coprococcus hominis (ex Arizal et al. 2022). It holds 19 reactions and 26 genes.
The model file names no subsystems; reactions are grouped by the subsystem or pathway that their identifiers have in BiGG, VMH, KEGG or MetaCyc, so a group may be only a fragment of its pathway.
Identifiers like msm:MSMEG_3442 are KEGG genes, often of other species, which seem to stand in for this genome's matching genes.

- Pretyrosine + H+ -> L-Phenylalanine + H2O + CO2 in the cytosol. L-Arogenate hydro-lyase (decarboxylating) (EC 4.2.1.51, 4.2.1.91), encoded by msm:MSMEG_3442 or bvv:BHK69_04885 or ful:C4N20_13790 or clj:CLJU_c25500 or coo:CCU_24060 or pru:PRU_0284.
- Shikimate + ATP <-> 3-phosphoshikimate + ADP + H+ in the cytosol. ATP:shikimate 3-phosphotransferase (EC 2.7.1.71), encoded by esu:EUS_22470 or coo:CCU_26560.
- Phosphoenolpyruvate + 3-phosphoshikimate -> Phosphate + 5-O--1-Carboxyvinyl-3-phosphoshikimate in the cytosol. 3-Phosphoshikimate 1-Carboxyvinyltransferase (EC 2.5.1.19), encoded by csh:Closa_1662.
- 5-O--1-Carboxyvinyl-3-phosphoshikimate -> Chorismate + Phosphate in the cytosol. Chorismate Synthase (EC 4.2.3.5), encoded by rto:RTO_20010.
- L-Glutamine + Chorismate -> Pyruvate + L-Glutamate + H+ + Anthranilate in the cytosol. ANS (EC 4.1.3.27), encoded by tpi:TREPR_0383 or dai:Desaci_0847.
- Anthranilate + PRPP -> N-5-phosphoribosyl-anthranilate + PPi + H+ in the cytosol. ANPRT (EC 2.4.2.18), encoded by daa:AKL17_1428 or eel:EUBELI_01277.
- N-5-phosphoribosyl-anthranilate <-> 1-(2-carboxyphenylamino)-1-deoxyribulose 5-phosphate in the cytosol. Pra Isomerase (EC 5.3.1.24), encoded by clb:Clo1100_3871.
- H+ + 1-(2-carboxyphenylamino)-1-deoxyribulose 5-phosphate -> H2O + CO2 + Indoleglycerol phosphate in the cytosol. 1-(2-Carboxyphenylamino)-1-deoxy-D-ribulose-5-phosphate (EC 4.1.1.48), encoded by blab:EYS05_02155.
- Indoleglycerol phosphate <-> Glyceraldehyde3-phosphate + indol in the cytosol. (1S,2R)-1-C-(Indol-3-Yl)Glycerol 3-Phosphate D-Glyceraldehyde-3-Phosphate-Lyase (EC 4.1.2.8, 4.2.1.20), encoded by coo:CCU_19190 or esr:ES1_25940 or coo:CCU_19180.
- L-Serine + indol -> L-Tryptophan + H2O in the cytosol. L-Serine hydro-lyase (adding indoleglycerol-phosphate) (EC 4.2.1.122, 4.2.1.20), encoded by coo:CCU_19190 or esr:ES1_25940 or coo:CCU_19180.
- NH3 + Chorismate -> H2O + Pyruvate + H+ + Anthranilate in the cytosol. Chorismate Pyruvate-Lyase (Amino-Accepting; Anthranilate-Forming) (EC 4.1.3.27), encoded by tpi:TREPR_0383 or dai:Desaci_0847.
- Chorismate -> Prephenate in the cytosol. Chorismate Mutase (EC 5.4.99.5), encoded by coo:CCU_24060 or jar:G7057_06415.
- NAD + Prephenate -> NADH + p-hydroxyphenylpyruvate + CO2 in the cytosol. Prephenate Dehydrogenase (EC 1.3.1.12), encoded by shi:Shel_10140.
- H+ + Prephenate -> Phenylpyruvate + H2O + CO2 in the cytosol. Prephenate Dehydratase (EC 4.2.1.51, 4.2.1.91), encoded by msm:MSMEG_3442 or bvv:BHK69_04885 or ful:C4N20_13790 or clj:CLJU_c25500 or coo:CCU_24060 or pru:PRU_0284.
- Oxaloacetate + Pretyrosine <-> L-Aspartate + Prephenate in the cytosol. L-arogenate:2-oxoglutarate aminotransferase (EC 2.6.1.57, 2.6.1.78), encoded by mdv:C5Q96_00430.
- NADP + Shikimate <-> 3-Dehydroshikimate + NADPH + H+ in the cytosol. Shikimate 5-Dehydrogenase (EC 1.1.1.25, 1.1.1.282), encoded by coo:CCU_07080.
- 5-Dehydroquinate <-> H2O + 3-Dehydroshikimate in the cytosol. 3-DEHYDROQUINATE-DEHYDRATASE-RXN (EC 4.2.1.10), encoded by phx:KGNDJEFE_00431.
- D-Erythrose4-phosphate + H2O + Phosphoenolpyruvate -> Phosphate + DAHP in the cytosol. Dahpsyn-Rxn.N (EC 2.5.1.54, 4.1.2.15), encoded by acac:EYQ97_12680.
- DAHP -> 5-Dehydroquinate + Phosphate in the cytosol. 3-Dehydroquinate-Synthase-Rxn.D (EC 4.2.3.4), encoded by tbe:Trebr_0813 or coo:CCU_26560.